# Glycine, serine and threonine metabolism - Litorimonas sp. RW-G-Af-16
KEGG pathway lij00260
Organism: Litorimonas sp. RW-G-Af-16 (Prokaryotes > Bacteria > Alphaproteobacteria > Litorimonas)
Projected from a reference pathway through KEGG orthologs, so not all of it need apply to this organism.
Only part of this genome's gene assignments is listed here.
Class: Metabolism > Amino acid metabolism

Serine is derived from 3-phospho-D-glycerate, an intermediate of glycolysis, and glycine is derived from serine. Threonine is an essential amino acid, which animals cannot synthesize. In bacteria and plants, threonine is derived from aspartate.

## Glycine cleavage system (module M00621, partly present)
Step 1: Glycine + Lipoylprotein => [Protein]-S8-aminomethyldihydrolipoyllysine + CO2. Reaction R03425.
Step 2: [Protein]-S8-aminomethyldihydrolipoyllysine + Tetrahydrofolate <=> Dihydrolipoylprotein + 5,10-Methylenetetrahydrofolate + Ammonia (R04125, EC 2.1.2.10). Catalysed by glycine cleavage system T protein (aminomethyltransferase): gcvT (ACJ3XI_07990).
Step 3: Dihydrolipoylprotein => Lipoylprotein. Dihydrolipoylprotein + NAD+ <=> Lipoylprotein + NADH + H+ (R03815, EC 1.8.1.4). Catalysed by dihydrolipoyl dehydrogenase: lpdA (ACJ3XI_01325), lpdA (ACJ3XI_04175).
Step 4: From the substrate of step 2: Glycine + Tetrahydrofolate => Ammonia + 5,10-Methylenetetrahydrofolate. Glycine + Tetrahydrofolate + NAD+ <=> 5,10-Methylenetetrahydrofolate + Ammonia + CO2 + NADH + H+ (R01221, EC 1.4.1.27). Catalysed by dihydrolipoyl dehydrogenase: lpdA; glycine cleavage system T protein (aminomethyltransferase): gcvT.
